Nitrogen metabolism in Sulfurovum lithotrophicum ATCC BAA 797
Subsystem of EMBL GEMs Sulfurovum lithotrophicum ATCC BAA 797, a genome-scale metabolic model of Sulfurovum lithotrophicum ATCC BAA 797. It holds 8 reactions and 5 genes.
The model file names no subsystems; reactions are grouped by the subsystem or pathway that their identifiers have in BiGG, VMH, KEGG or MetaCyc, so a group may be only a fragment of its pathway.

1. Agmatine deaminase, EC 3.5.3.12
   Agmatine + H2O → H+ + Ammonium + N-Carbamoylputrescine  (cytosol)
   Genes: WP_084722000.1

2. N-carbamoylputrescine amidohydrolase
   2 H+ + 2 H2O + N-Carbamoylputrescine → Bicarbonate + Ammonium + Putrescine  (cytosol)
   Genes: WP_046550336.1

3. Carboxylic acid dissociation
   CO2 + H2O ⇌ Carbonic acid  (cytosol)
   Genes: WP_046551607.1

4. Ferredoxin-nitrate reductase, EC 1.7.7.2
   2 H+ + Nitrate + 2 Reduced ferredoxin → H2O + Nitrite + 2 Oxidized ferredoxin  (cytosol)
   Genes: WP_046550776.1

5. Ferredoxin-Nitrite Reductase, EC 1.7.7.1
   8 H+ + Nitrite + 6 Reduced ferredoxin → 2 H2O + Ammonium + 6 Oxidized ferredoxin  (cytosol)
   Genes: WP_046550783.1

6. Nitrate reductase (Ubiquinol-8)
   Ubiquinol-8 [cytosol] + Nitrate [periplasm] → Ubiquinone-8 [cytosol] + H2O [periplasm] + Nitrite [periplasm]

7. Nitrite Reductase (Ubiquinole-8, periplasm)
   3 Ubiquinol-8 [cytosol] + 2 H+ [periplasm] + Nitrite [periplasm] → 3 Ubiquinone-8 [cytosol] + 2 H2O [periplasm] + Ammonium [periplasm]

8. Nitrate reductase (Cytochrome c) periplasmic
   4 H+ [cytosol] + Nitrate [cytosol] + 2 Ferrocytochrome C [cytosol] → H2O [cytosol] + Nitrite [cytosol] + 2 H+ [periplasm] + 2 Ferricytochrome c [cytosol]